Glycerol degradation via glycerol kinase pathway in Paenibacillus cellulosilyticus

Class: Polyol metabolism. Proteins placed by automatic annotation (unreviewed entries).

Sub-pathway: sn-glycerol 3-phosphate from glycerol
Step 1 of 1: glycerol kinase (EC 2.7.1.30). Genes: glpK (DFQ01_101480, A0A2V2Z103)
  glycerol + ATP = sn-glycerol 3-phosphate + ADP + H(+) [RHEA:21644]

Sub-pathway: glycerone phosphate from sn-glycerol 3-phosphate (anaerobic route)
Step 1 of 1: glycerol-3-phosphate dehydrogenase (EC 1.1.5.3). Genes: DFQ01_101479 (A0A2V2Z0E5)
  a quinone + sn-glycerol 3-phosphate = dihydroxyacetone phosphate + a quinol [RHEA:18977]
